One subsystem of AGORA2 Beduini massiliensis DSM 100188, a genome-scale metabolic model of Beduini massiliensis DSM 100188, version 2.01: 14 reactions and 12 genes.

- ATP + NAD+ => ADP + H+ + NADP+ in the cytosol. NAD Kinase (EC 2.7.1.23), encoded by BN1225_RS06675.
- dTTP + NAD+ => dTDP + H+ + NADP+ in the cytosol. NAD kinase (dTTP) (EC 2.7.1.23), encoded by BN1225_RS06675.
- ATP + H+ + NMN => NAD+ + Diphosphate in the cytosol. nicotinamide-nucleotide adenylyltransferase (EC 2.7.7.1, 2.7.7.18), encoded by BN1225_RS07910.
- Hydrogen peroxide + H+ + NADH => 2 H2O + NAD+ in the cytosol. NADH peroxidase, encoded by BN1225_RS07395 or BN1225_RS07390.
- phosphate + N-Ribosylnicotinamide <=> H+ + Nicotinamide + alpha-D-Ribose 1-phosphate in the cytosol. Purine-Nucleoside Phosphorylase (EC 2.4.2.-, 2.4.2.1), encoded by BN1225_RS09895 or BN1225_RS11650.
- H2O + Nicotinamide => Nicotinate + Ammonium in the cytosol. nicotinamidase (EC 3.5.1.19), encoded by BN1225_RS04365.
- ATP + H2O + Nicotinate + 5-Phospho-alpha-D-ribose 1-diphosphate => ADP + Nicotinate D-ribonucleotide + phosphate + Diphosphate in the cytosol. nicotinic acid mononucleotide pyrophosphorylase (EC 6.3.4.21), encoded by BN1225_RS04360.
- ATP + H+ + Nicotinate D-ribonucleotide => Deamino-NAD+ + Diphosphate in the cytosol. Nicotinate-Nucleotide Adenylyltransferase (EC 2.7.7.1, 2.7.7.18), encoded by BN1225_RS07910.
- ATP + Deamino-NAD+ + Ammonium => AMP + H+ + NAD+ + Diphosphate in the cytosol. NAD synthase (nh3) (EC 6.3.1.5, 6.3.5.1), encoded by BN1225_RS12040.
- 5,6-Dimethylbenzimidazole + Nicotinate D-ribonucleotide => N1-(5-Phospho-alpha-D-ribosyl)-5,6-dimethylbenzimidazole + H+ + Nicotinate in the cytosol. Nicotinate-nucleotide dimethylbenzimidazole phosphoribosyltransferase (EC 2.4.2.21), no gene assigned.
- H+ + Nicotinate + 5-Phospho-alpha-D-ribose 1-diphosphate => Nicotinate D-ribonucleotide + Diphosphate in the cytosol. NAPRTase (EC 2.4.2.11), encoded by BN1225_RS04360.
- H2O + Nicotinate D-ribonucleotide => Nicotinate D-ribonucleoside + phosphate in the cytosol. Nicotinate D-Ribonucleotide Phosphohydrolase (EC 3.1.3.-, 3.1.3.5), encoded by BN1225_RS07370.
- H+ + Nicotinate + alpha-D-Ribose 1-phosphate <=> Nicotinate D-ribonucleoside + phosphate in the cytosol. nucleotide phosphatase (EC 2.4.2.1), encoded by BN1225_RS09895 or BN1225_RS11650.
- H2O + NMN <=> Ammonium + Nicotinate D-ribonucleotide in the cytosol. Nicotinamide-D-Ribonucleotide Amidohydrolase (EC 3.5.1.42), encoded by BN1225_RS03840 or BN1225_RS09265.

Subsystem: NAD metabolism